# Chromatin organisation > nucleosome remodeling > SWI/SNF chromatin remodeling complexes > BAF-type modules > component GLTSCR

Organism: Brassica oleracea
Source: MapMan bin assignment (PLAZA 5.0)

Genes assigned to this bin (2):
- BolC1t05829H
- BolC9t58802H

Identifier: 12.4.1.2.4
Parent bin: Chromatin organisation > nucleosome remodeling > SWI/SNF chromatin remodeling complexes > BAF-type modules
